Organism: Cucumis sativus L.
Source: MapMan bin assignment (PLAZA 5.0)

Genes assigned to this bin (31):
CsaV3_1G000150 CsaV3_1G011960 CsaV3_1G013570 CsaV3_1G014450 CsaV3_1G029010 CsaV3_1G044460 CsaV3_2G007680 CsaV3_2G020870 CsaV3_2G021150 CsaV3_3G031770 CsaV3_3G031780 CsaV3_3G039640 CsaV3_3G040910 CsaV3_3G040930 CsaV3_3G040960 CsaV3_3G045480 CsaV3_4G002350 CsaV3_4G009140 CsaV3_4G035150 CsaV3_4G035160 CsaV3_4G035170 CsaV3_4G035180 CsaV3_4G035190 CsaV3_5G013850 CsaV3_5G036420
CsaV3_6G014480 CsaV3_6G030970 CsaV3_7G024890 CsaV3_7G027120 CsaV3_7G030650 CsaV3_7G030700

MapMan bin: Protein homeostasis > proteolysis > serine-type peptidase activities > S10-class serine carboxypeptidase (SCPL)
Identifier: 19.4.2.2
Parent bin: Protein homeostasis > proteolysis > serine-type peptidase activities
